MapMan bin: Protein biosynthesis > ribosome biogenesis > rRNA biosynthesis
Species: Micromonas commoda
Database: MapMan bin assignment (PLAZA 5.0)
Identifier: 17.1.1
Parent bin: Protein biosynthesis > ribosome biogenesis
Child terms with annotated genes: Protein biosynthesis > ribosome biogenesis > rRNA biosynthesis > rRNA transcription (2); Protein biosynthesis > ribosome biogenesis > rRNA biosynthesis > post-transcriptional rRNA modification (16); Protein biosynthesis > ribosome biogenesis > rRNA biosynthesis > rRNA processing factor (APUM23) (1); Protein biosynthesis > ribosome biogenesis > rRNA biosynthesis > rRNA processing factor (RRP1) (1); Protein biosynthesis > ribosome biogenesis > rRNA biosynthesis > RNA helicase (ROK1) (1); Protein biosynthesis > ribosome biogenesis > rRNA biosynthesis > RNA endonuclease (FCF1) (1); Protein biosynthesis > ribosome biogenesis > rRNA biosynthesis > ITS1 rRNA removal (3); Protein biosynthesis > ribosome biogenesis > rRNA biosynthesis > ITS2 rRNA removal (2)

Protein biosynthesis > ribosome biogenesis > rRNA biosynthesis > rRNA transcription (2):
- MCO02G035
- MCO16G456

Protein biosynthesis > ribosome biogenesis > rRNA biosynthesis > post-transcriptional rRNA modification (16):
- MCO01G124
- MCO11G796
- MCO10G251
- MCO03G241
- MCO16G544
- MCO01G709
- MCO11G058
- MCO13G219
- MCO10G066
- MCO04G216
- MCO02G313
- MCO14G528
- MCO01G641
- MCO14G176
- MCO05G032
- MCO13G432

Protein biosynthesis > ribosome biogenesis > rRNA biosynthesis > rRNA processing factor (APUM23) (1):
- MCO05G275

Protein biosynthesis > ribosome biogenesis > rRNA biosynthesis > rRNA processing factor (RRP1) (1):
MCO12G389

Protein biosynthesis > ribosome biogenesis > rRNA biosynthesis > RNA helicase (ROK1) (1):
- MCO07G699

Protein biosynthesis > ribosome biogenesis > rRNA biosynthesis > RNA endonuclease (FCF1) (1):
- MCO11G412

Protein biosynthesis > ribosome biogenesis > rRNA biosynthesis > ITS1 rRNA removal (3):
- MCO06G036
- MCO14G249
- MCO15G262

Protein biosynthesis > ribosome biogenesis > rRNA biosynthesis > ITS2 rRNA removal (2):
MCO02G008, MCO05G618
